Coenzyme A biosynthesis in Colwellia chukchiensis

Class: Cofactor biosynthesis. Proteins placed by automatic annotation (unreviewed entries).

Sub-pathway: CoA from (R)-pantothenate
Step 1 of 5: pantothenate kinase (EC 2.7.1.33). Genes: coaX (SAMN05216262_1106, A0A1H7PQH9)
  (R)-pantothenate + ATP = (R)-4'-phosphopantothenate + ADP + H(+) [RHEA:16373]
Step 3 of 5: phosphopantothenoylcysteine decarboxylase (EC 4.1.1.36); phosphopantothenate--cysteine ligase (CTP) (EC 6.3.2.5). Genes: coaBC (SAMN05216262_11290, A0A1H7QSR8)
  N-[(R)-4-phosphopantothenoyl]-L-cysteine + H(+) = (R)-4'-phosphopantetheine + CO2 [RHEA:16793]
  (R)-4'-phosphopantothenate + L-cysteine + CTP = N-[(R)-4-phosphopantothenoyl]-L-cysteine + CMP + diphosphate + H(+) [RHEA:19397]
Step 4 of 5: pantetheine-phosphate adenylyltransferase (EC 2.7.7.3). Genes: coaD (SAMN05216262_11279, A0A1H7QSB6)
  (R)-4'-phosphopantetheine + ATP + H(+) = 3'-dephospho-CoA + diphosphate [RHEA:19801]
Step 5 of 5: dephospho-CoA kinase (EC 2.7.1.24). Genes: coaE (SAMN05216262_10431, A0A1H7L3R8)
  3'-dephospho-CoA + ATP = ADP + CoA + H(+) [RHEA:18245]
